Organism: Rotaria magnacalcarata. Proteins placed by automatic annotation (unreviewed entries).

Member: L-serine-phosphatidylethanolamine phosphatidyltransferase (EC 2.7.8.29). Genes: OVN521_LOCUS9120 (A0A816WPK8), OVN521_LOCUS30960 (A0A820HDL8), OVN521_LOCUS31199 (A0A820HT09), OVN521_LOCUS42590 (A0A820XRJ8), OVN521_LOCUS43446 (A0A820Z7P2), OVN521_LOCUS43866 (A0A820ZW04), OVN521_LOCUS44065 (A0A821A1Q5), OVN521_LOCUS44392 (A0A821AZG4), OVN521_LOCUS46752 (A0A821F7I8)
  a 1,2-diacyl-sn-glycero-3-phosphoethanolamine + L-serine = a 1,2-diacyl-sn-glycero-3-phospho-L-serine + ethanolamine [RHEA:27606]
Member: L-serine-phosphatidylethanolamine phosphatidyltransferase (EC 2.7.8.29). Genes: OVN521_LOCUS41513 (A0A820WER6)
  a 1,2-diacyl-sn-glycero-3-phosphoethanolamine + L-serine = a 1,2-diacyl-sn-glycero-3-phospho-L-serine + ethanolamine [RHEA:27606]
  1-octadecanoyl-2-(9Z-octadecenoyl)-sn-glycero-3-phosphoethanolamine + L-serine = 1-octadecanoyl-2-(9Z-octadecenoyl)-sn-glycero-3-phospho-L-serine + ethanolamine [RHEA:40795]
  1-octadecanoyl-2-(5Z,8Z,11Z,14Z)-eicosatetraenoyl-sn-glycero-3-phosphoethanolamine + L-serine = 1-octadecanoyl-2-(5Z,8Z,11Z,14Z)-eicosatetraenoyl-sn-glycero-3-phosphoserine + ethanolamine [RHEA:41500]
  1-(1Z-octadecenyl)-2-(9Z-octadecenoyl)-sn-glycero-3-phosphoethanolamine + L-serine = 1-(1Z-octadecenyl)-2-(9Z-octadecenoyl)-sn-glycero-3-phospho-L-serine + ethanolamine [RHEA:41600]
  1-(1Z-octadecenyl)-2-(4Z,7Z,10Z,13Z,16Z,19Z-docosahexaenoyl)-sn-glycero-3-phosphoethanolamine + L-serine = 1-(1Z-octadecenyl)-2-(4Z,7Z,10Z,13Z,16Z,19Z-docosahexaenoyl)-sn-glycero-3-phospho-L-serine + ethanolamine [RHEA:41496]
  1-hexadecanoyl-2-(9Z-octadecenoyl)-sn-glycero-3-phosphoethanolamine + L-serine = 1-hexadecanoyl-2-(9Z-octadecenoyl)-sn-glycero-3-phospho-L-serine + ethanolamine [RHEA:41484]
  1-hexadecanoyl-2-(4Z,7Z,10Z,13Z,16Z,19Z-docosahexaenoyl)-sn-glycero-3-phosphoethanolamine + L-serine = 1-hexadecanoyl-2-(4Z,7Z,10Z,13Z,16Z,19Z-docosahexaenoyl)-sn-glycero-3-phosphoserine + ethanolamine [RHEA:41488]
  1-octadecanoyl-2-(4Z,7Z,10Z,13Z,16Z,19Z-docosahexaenoyl)-sn-glycero-3-phosphoethanolamine + L-serine = 1-octadecanoyl-2-(4Z,7Z,10Z,13Z,16Z,19Z-docosahexaenoyl)-sn-glycero-3-phosphoserine + ethanolamine [RHEA:41492]
  1-(1Z-octadecenyl)-2-(5Z,8Z,11Z,14Z- eicosatetraenoyl)-sn-glycero-3-phosphoethanolamine + L-serine = 1-(1Z-octadecenyl)-2-(5Z,8Z,11Z,14Z-eicosatetraenoyl)-sn-glycero-3-phospho-L-serine + ethanolamine [RHEA:41604]
Member: L-serine-phosphatidylethanolamine phosphatidyltransferase (EC 2.7.8.29). Genes: OVN521_LOCUS36555 (A0A820R329)
  a 1,2-diacyl-sn-glycero-3-phosphoethanolamine + L-serine = a 1,2-diacyl-sn-glycero-3-phospho-L-serine + ethanolamine [RHEA:27606]
  1-hexadecanoyl-2-(9Z-octadecenoyl)-sn-glycero-3-phosphoethanolamine + L-serine = 1-hexadecanoyl-2-(9Z-octadecenoyl)-sn-glycero-3-phospho-L-serine + ethanolamine [RHEA:41484]
  1-octadecanoyl-2-(5Z,8Z,11Z,14Z)-eicosatetraenoyl-sn-glycero-3-phosphoethanolamine + L-serine = 1-octadecanoyl-2-(5Z,8Z,11Z,14Z)-eicosatetraenoyl-sn-glycero-3-phosphoserine + ethanolamine [RHEA:41500]
  1-(1Z-octadecenyl)-2-(9Z-octadecenoyl)-sn-glycero-3-phosphoethanolamine + L-serine = 1-(1Z-octadecenyl)-2-(9Z-octadecenoyl)-sn-glycero-3-phospho-L-serine + ethanolamine [RHEA:41600]
  1-(1Z-octadecenyl)-2-(4Z,7Z,10Z,13Z,16Z,19Z-docosahexaenoyl)-sn-glycero-3-phosphoethanolamine + L-serine = 1-(1Z-octadecenyl)-2-(4Z,7Z,10Z,13Z,16Z,19Z-docosahexaenoyl)-sn-glycero-3-phospho-L-serine + ethanolamine [RHEA:41496]
  1-octadecanoyl-2-(9Z-octadecenoyl)-sn-glycero-3-phosphoethanolamine + L-serine = 1-octadecanoyl-2-(9Z-octadecenoyl)-sn-glycero-3-phospho-L-serine + ethanolamine [RHEA:40795]
  1-(1Z-octadecenyl)-2-(5Z,8Z,11Z,14Z- eicosatetraenoyl)-sn-glycero-3-phosphoethanolamine + L-serine = 1-(1Z-octadecenyl)-2-(5Z,8Z,11Z,14Z-eicosatetraenoyl)-sn-glycero-3-phospho-L-serine + ethanolamine [RHEA:41604]
  1-hexadecanoyl-2-(4Z,7Z,10Z,13Z,16Z,19Z-docosahexaenoyl)-sn-glycero-3-phosphoethanolamine + L-serine = 1-hexadecanoyl-2-(4Z,7Z,10Z,13Z,16Z,19Z-docosahexaenoyl)-sn-glycero-3-phosphoserine + ethanolamine [RHEA:41488]
  1-octadecanoyl-2-(4Z,7Z,10Z,13Z,16Z,19Z-docosahexaenoyl)-sn-glycero-3-phosphoethanolamine + L-serine = 1-octadecanoyl-2-(4Z,7Z,10Z,13Z,16Z,19Z-docosahexaenoyl)-sn-glycero-3-phosphoserine + ethanolamine [RHEA:41492]
Member: L-serine-phosphatidylethanolamine phosphatidyltransferase (EC 2.7.8.29). Genes: OVN521_LOCUS36839 (A0A820R5B8)
  a 1,2-diacyl-sn-glycero-3-phosphoethanolamine + L-serine = a 1,2-diacyl-sn-glycero-3-phospho-L-serine + ethanolamine [RHEA:27606]
  1-octadecanoyl-2-(4Z,7Z,10Z,13Z,16Z,19Z-docosahexaenoyl)-sn-glycero-3-phosphoethanolamine + L-serine = 1-octadecanoyl-2-(4Z,7Z,10Z,13Z,16Z,19Z-docosahexaenoyl)-sn-glycero-3-phosphoserine + ethanolamine [RHEA:41492]
  1-(1Z-octadecenyl)-2-(5Z,8Z,11Z,14Z- eicosatetraenoyl)-sn-glycero-3-phosphoethanolamine + L-serine = 1-(1Z-octadecenyl)-2-(5Z,8Z,11Z,14Z-eicosatetraenoyl)-sn-glycero-3-phospho-L-serine + ethanolamine [RHEA:41604]
  1-octadecanoyl-2-(9Z-octadecenoyl)-sn-glycero-3-phosphoethanolamine + L-serine = 1-octadecanoyl-2-(9Z-octadecenoyl)-sn-glycero-3-phospho-L-serine + ethanolamine [RHEA:40795]
  1-hexadecanoyl-2-(9Z-octadecenoyl)-sn-glycero-3-phosphoethanolamine + L-serine = 1-hexadecanoyl-2-(9Z-octadecenoyl)-sn-glycero-3-phospho-L-serine + ethanolamine [RHEA:41484]
  1-octadecanoyl-2-(5Z,8Z,11Z,14Z)-eicosatetraenoyl-sn-glycero-3-phosphoethanolamine + L-serine = 1-octadecanoyl-2-(5Z,8Z,11Z,14Z)-eicosatetraenoyl-sn-glycero-3-phosphoserine + ethanolamine [RHEA:41500]
  1-(1Z-octadecenyl)-2-(4Z,7Z,10Z,13Z,16Z,19Z-docosahexaenoyl)-sn-glycero-3-phosphoethanolamine + L-serine = 1-(1Z-octadecenyl)-2-(4Z,7Z,10Z,13Z,16Z,19Z-docosahexaenoyl)-sn-glycero-3-phospho-L-serine + ethanolamine [RHEA:41496]
  1-(1Z-octadecenyl)-2-(9Z-octadecenoyl)-sn-glycero-3-phosphoethanolamine + L-serine = 1-(1Z-octadecenyl)-2-(9Z-octadecenoyl)-sn-glycero-3-phospho-L-serine + ethanolamine [RHEA:41600]
  1-hexadecanoyl-2-(4Z,7Z,10Z,13Z,16Z,19Z-docosahexaenoyl)-sn-glycero-3-phosphoethanolamine + L-serine = 1-hexadecanoyl-2-(4Z,7Z,10Z,13Z,16Z,19Z-docosahexaenoyl)-sn-glycero-3-phosphoserine + ethanolamine [RHEA:41488]
Member: L-serine-phosphatidylethanolamine phosphatidyltransferase (EC 2.7.8.29). Genes: OVN521_LOCUS36554 (A0A820QZD8)
  a 1,2-diacyl-sn-glycero-3-phosphoethanolamine + L-serine = a 1,2-diacyl-sn-glycero-3-phospho-L-serine + ethanolamine [RHEA:27606]
  1-(1Z-octadecenyl)-2-(4Z,7Z,10Z,13Z,16Z,19Z-docosahexaenoyl)-sn-glycero-3-phosphoethanolamine + L-serine = 1-(1Z-octadecenyl)-2-(4Z,7Z,10Z,13Z,16Z,19Z-docosahexaenoyl)-sn-glycero-3-phospho-L-serine + ethanolamine [RHEA:41496]
  1-octadecanoyl-2-(5Z,8Z,11Z,14Z)-eicosatetraenoyl-sn-glycero-3-phosphoethanolamine + L-serine = 1-octadecanoyl-2-(5Z,8Z,11Z,14Z)-eicosatetraenoyl-sn-glycero-3-phosphoserine + ethanolamine [RHEA:41500]
  1-hexadecanoyl-2-(9Z-octadecenoyl)-sn-glycero-3-phosphoethanolamine + L-serine = 1-hexadecanoyl-2-(9Z-octadecenoyl)-sn-glycero-3-phospho-L-serine + ethanolamine [RHEA:41484]
  1-(1Z-octadecenyl)-2-(9Z-octadecenoyl)-sn-glycero-3-phosphoethanolamine + L-serine = 1-(1Z-octadecenyl)-2-(9Z-octadecenoyl)-sn-glycero-3-phospho-L-serine + ethanolamine [RHEA:41600]
  1-octadecanoyl-2-(9Z-octadecenoyl)-sn-glycero-3-phosphoethanolamine + L-serine = 1-octadecanoyl-2-(9Z-octadecenoyl)-sn-glycero-3-phospho-L-serine + ethanolamine [RHEA:40795]
  1-(1Z-octadecenyl)-2-(5Z,8Z,11Z,14Z- eicosatetraenoyl)-sn-glycero-3-phosphoethanolamine + L-serine = 1-(1Z-octadecenyl)-2-(5Z,8Z,11Z,14Z-eicosatetraenoyl)-sn-glycero-3-phospho-L-serine + ethanolamine [RHEA:41604]
  1-octadecanoyl-2-(4Z,7Z,10Z,13Z,16Z,19Z-docosahexaenoyl)-sn-glycero-3-phosphoethanolamine + L-serine = 1-octadecanoyl-2-(4Z,7Z,10Z,13Z,16Z,19Z-docosahexaenoyl)-sn-glycero-3-phosphoserine + ethanolamine [RHEA:41492]
  1-hexadecanoyl-2-(4Z,7Z,10Z,13Z,16Z,19Z-docosahexaenoyl)-sn-glycero-3-phosphoethanolamine + L-serine = 1-hexadecanoyl-2-(4Z,7Z,10Z,13Z,16Z,19Z-docosahexaenoyl)-sn-glycero-3-phosphoserine + ethanolamine [RHEA:41488]

Pathway: phosphatidylserine biosynthesis (phospholipid metabolism) in Rotaria magnacalcarata.
